Lipid metabolism > lipid degradation > phospholipase activities > phospholipase A2 activities
Beta vulgaris, MapMan bin assignment (PLAZA 5.0)

Identifier: 5.7.2.2
Parent bin: Lipid metabolism > lipid degradation > phospholipase activities
Child terms with annotated genes: Lipid metabolism > lipid degradation > phospholipase activities > phospholipase A2 activities > phospholipase A2 (sPLA2) (2); Lipid metabolism > lipid degradation > phospholipase activities > phospholipase A2 activities > phospholipase A2 (pPLA2-I) (1); Lipid metabolism > lipid degradation > phospholipase activities > phospholipase A2 activities > phospholipase A2 (pPLA2-II) (3); Lipid metabolism > lipid degradation > phospholipase activities > phospholipase A2 activities > phospholipase A2 (pPLA2-III) (2)

Lipid metabolism > lipid degradation > phospholipase activities > phospholipase A2 activities > phospholipase A2 (sPLA2) (2):
EL10Ac8g18321, EL10Ac8g19257

Lipid metabolism > lipid degradation > phospholipase activities > phospholipase A2 activities > phospholipase A2 (pPLA2-I) (1):
EL10Ac8g20020

Lipid metabolism > lipid degradation > phospholipase activities > phospholipase A2 activities > phospholipase A2 (pPLA2-II) (3):
EL10Ac6g15155, EL10Ac6g15340, EL10Ac6g15156

Lipid metabolism > lipid degradation > phospholipase activities > phospholipase A2 activities > phospholipase A2 (pPLA2-III) (2):
EL10Ac2g03250, EL10Ac7g15789
